Ubiquinone and other terpenoid-quinone biosynthesis in Cutibacterium acnes PA 30 2 L1
Subsystem of AGORA2 Cutibacterium acnes PA 30 2 L1, a genome-scale metabolic model of Cutibacterium acnes PA 30 2 L1, version 2.01. It holds 20 reactions and 6 genes.

1. Chorismate pyruvate lyase, EC 4.1.3.40
   chorismate => 4-hydroxybenzoate + Pyruvate  (cytosol)
   MetaNetX MNXR1161

2. Hydroxybenzoate octaprenyltransferase, EC 2.5.1.39
   4-hydroxybenzoate + all-trans-Octaprenyl diphosphate => 3-Octaprenyl-4-hydroxybenzoate + Diphosphate  (cytosol)
   MetaNetX MNXR55621

3. Octaprenyl-hydroxybenzoate decarboxylase, EC 4.1.1.-
   3-Octaprenyl-4-hydroxybenzoate + proton => 2-Octaprenylphenol + Carbon dioxide  (cytosol)
   MetaNetX MNXR3978

4. 2-Octaprenylphenol hydroxylase (anaerobic)
   2-Octaprenylphenol + 2 ATP + 3 Water + Nicotinamide adenine dinucleotide => 2-Octaprenyl-6-hydroxyphenol + 2 ADP + 3 proton + Nicotinamide adenine dinucleotide - reduced + 2 hydrogenphosphate  (cytosol)
   MetaNetX MNXR3981

5. 2-octaprenyl-6-hydroxyphenol methylase, EC 2.1.1.222, 2.1.1.64
   2-Octaprenyl-6-hydroxyphenol + S-Adenosyl-L-methionine => 2-Octaprenyl-6-methoxyphenol + S-Adenosyl-L-homocysteine + proton  (cytosol)
   MetaNetX MNXR3953

6. 2-octaprenyl-6-methoxyphenol hydroxylase (anaerobic), EC 1.14.13.-
   2-Octaprenyl-6-methoxyphenol + 2 ATP + 3 Water + Nicotinamide adenine dinucleotide => 2-Octaprenyl-6-methoxy-1,4-benzoquinol + 2 ADP + 3 proton + Nicotinamide adenine dinucleotide - reduced + 2 hydrogenphosphate  (cytosol)

7. 2-Octaprenyl-6-methoxy-benzoquinol methylase, EC 2.1.1.201
   2-Octaprenyl-6-methoxy-1,4-benzoquinol + S-Adenosyl-L-methionine => 2-Octaprenyl-3-methyl-6-methoxy- 1,4-benzoquinol + S-Adenosyl-L-homocysteine + proton  (cytosol)
   MetaNetX MNXR69584

8. 2-Octaprenyl-3-methyl-6-methoxy-1,4-benzoquinol hydroxylase (anaerobic), EC 1.14.13.-
   2-Octaprenyl-3-methyl-6-methoxy- 1,4-benzoquinol + 2 ATP + 3 Water + Nicotinamide adenine dinucleotide => 2-Octaprenyl-3-methyl-5-hydroxy-6-methoxy-1,4-benzoquinol + 2 ADP + 3 proton + Nicotinamide adenine dinucleotide - reduced + 2 hydrogenphosphate  (cytosol)
   MetaNetX MNXR69587

9. 3-Dimethylubiquinonol 3-methyltransferase, EC 2.1.1.64
   2-Octaprenyl-3-methyl-5-hydroxy-6-methoxy-1,4-benzoquinol + S-Adenosyl-L-methionine => S-Adenosyl-L-homocysteine + proton + Ubiquinol-8  (cytosol)
   MetaNetX MNXR1632

10. S-adenosylmethione:2-demthylmenaquinone methyltransferase (menaquinone 7), reversed, EC 2.1.1.163
   S-Adenosyl-L-homocysteine + proton + Menaquinone 7 => 2-Demethylmenaquinone 7 + S-Adenosyl-L-methionine  (cytosol)
   MetaNetX MNXR81103

11. 1,4-dihydroxy-2-naphthoate polyprenyltransferase, EC 2.5.1.74
   2-Demethylmenaquinone 7 + Carbon dioxide + Nicotinamide adenine dinucleotide - reduced + Diphosphate => 1,4-Dihydroxy-2-naphthoate + all-trans-Heptaprenyl diphosphate + Nicotinamide adenine dinucleotide  (cytosol)
   MetaNetX MNXR79883

12. 1,4-dihydroxy-2-naphthoate octaprenyltransferase, EC 2.5.1.74
   1,4-Dihydroxy-2-naphthoate + proton + all-trans-Octaprenyl diphosphate => 2-Demethylmenaquinol 8 + Carbon dioxide + Diphosphate  (cytosol)
   MetaNetX MNXR55224

13. S-adenosylmethione:2-demthylmenaquinole methyltransferase (menaquinone 8), EC 2.1.1.163
   2-Demethylmenaquinol 8 + S-Adenosyl-L-methionine => S-Adenosyl-L-homocysteine + proton + Menaquinol 8  (cytosol)
   MetaNetX MNXR710

14. 2 succinyl 6 hydroxy 2 4 cyclohexadiene 1 carboxylate synthase, EC 4.2.99.20, 2.2.1.9
   2-Oxoglutarate + proton + Isochorismate <=> 2-Succinyl-6-hydroxy-2,4-cyclohexadiene-1-carboxylate + Carbon dioxide + Pyruvate  (cytosol)
   MetaNetX MNXR27537

15. O-succinylbenzoate-CoA synthase, EC 4.2.1.-
   2-Succinyl-6-hydroxy-2,4-cyclohexadiene-1-carboxylate => Water + o-Succinylbenzoate  (cytosol)
   Genes: Cutibacterium_acnes_PA_30_2_L1__.RAST.CDS.952
   MetaNetX MNXR4945

16. o-succinylbenzoate-CoA ligase, EC 6.2.1.26
   ATP + Coenzyme A + o-Succinylbenzoate => AMP + Diphosphate + O-Succinylbenzoyl-CoA  (cytosol)
   Genes: Cutibacterium_acnes_PA_30_2_L1__.RAST.CDS.956
   MetaNetX MNXR4944

17. 1,4-dihydroxy-2-naphthoyl-CoA synthase
   proton + O-Succinylbenzoyl-CoA => 1,4-Dihydroxy-2-naphthoyl-CoA + Water  (cytosol)
   Genes: Cutibacterium_acnes_PA_30_2_L1__.RAST.CDS.957

18. naphthoate synthase, EC 4.1.3.36
   O-Succinylbenzoyl-CoA => Coenzyme A + 1,4-Dihydroxy-2-naphthoate  (cytosol)
   Genes: Cutibacterium_acnes_PA_30_2_L1__.RAST.CDS.957
   MetaNetX MNXR3857

19. isochorismate synthase, EC 5.4.99.6
   chorismate <=> Isochorismate  (cytosol)
   Genes: (Cutibacterium_acnes_PA_30_2_L1__.RAST.CDS.2037 or Cutibacterium_acnes_PA_30_2_L1__.RAST.CDS.954) or (Cutibacterium_acnes_PA_30_2_L1__.RAST.CDS.2037 or Cutibacterium_acnes_PA_30_2_L1__.RAST.CDS.954)
   MetaNetX MNXR3070

20. 2-succinyl-5-enolpyruvyl-6-hydroxy-3-cyclohexene-1-carboxylic-acid synthase, EC 2.2.1.9
   2-Oxoglutarate + proton + Isochorismate => 2-Succinyl-5-enolpyruvyl-6-hydroxy-3-cyclohexene-1-carboxylate + Carbon dioxide  (cytosol)
   Genes: Cutibacterium_acnes_PA_30_2_L1__.RAST.CDS.953
   MetaNetX MNXR57284

Genes: Cutibacterium_acnes_PA_30_2_L1__.RAST.CDS.957, Cutibacterium_acnes_PA_30_2_L1__.RAST.CDS.2037, Cutibacterium_acnes_PA_30_2_L1__.RAST.CDS.954, Cutibacterium_acnes_PA_30_2_L1__.RAST.CDS.953, Cutibacterium_acnes_PA_30_2_L1__.RAST.CDS.956, Cutibacterium_acnes_PA_30_2_L1__.RAST.CDS.952